# Carbohydrate metabolism > nucleotide sugar biosynthesis > UDP-D-galacturonic acid biosynthesis > salvage biosynthesis > galacturonokinase

Organism: Daucus carota
Source: MapMan bin assignment (PLAZA 5.0)

Genes assigned to this bin (1):
- DCAR_019096

Identifier: 3.13.4.2.1
Parent bin: Carbohydrate metabolism > nucleotide sugar biosynthesis > UDP-D-galacturonic acid biosynthesis > salvage biosynthesis
